# Ubiquinone and other terpenoid-quinone biosynthesis - Mirounga angustirostris (Northern elephant seal)
KEGG pathway mano00130
Organism: Mirounga angustirostris (Northern elephant seal) (Eukaryotes > Animals > Mammals > Carnivora)
The steps and any description are KEGG's general ones. This genome's genes are matched to them by orthology.
Only part of this genome's gene assignments is listed here.
Class: Metabolism > Metabolism of cofactors and vitamins

Ubiquinone (UQ), also called coenzyme Q, and plastoquinone (PQ) are electron carriers in oxidative phosphorylation and photosynthesis, respectively. The quinoid nucleus of ubiquinone is derived from the shikimate pathway; 4-hydroxybenzoate is directly formed from chorismate in bacteria, while it can be formed from either chorismate or tyrosine in yeast. The following biosynthesis of terpenoid moiety involves reactions of prenylation, decarboxylation, and three hydroxylations alternating with three methylations. The order of these reactions are somewhat different between bacteria and yeast. Phylloquinone (vitamin K1), menaquinone (vitamin K2), and tocopherol (vitamin E) are fat-soluble vitamins. Phylloquinone is a compound present in all photosynthetic plants serving as a cofactor for photosystem I-mediated electron transport. Menaquinone is an obligatory component of the electron-transfer pathway in bacteria.

Reactions:
- 4-Hydroxybenzoate + all-trans-Polyprenyl diphosphate => 4-Hydroxy-3-polyprenylbenzoate. all-trans-Polyprenyl diphosphate + 4-Hydroxybenzoate <=> 4-Hydroxy-3-polyprenylbenzoate + Diphosphate (R05000, EC 2.5.1.39). Catalysed by 4-hydroxybenzoate polyprenyltransferase: COQ2 (123848444).
- 3,4-Dihydroxy-5-polyprenylbenzoate => 3-Methoxy-4-hydroxy-5-polyprenylbenzoate. 3,4-Dihydroxy-5-polyprenylbenzoate + S-Adenosyl-L-methionine <=> 3-Methoxy-4-hydroxy-5-polyprenylbenzoate + S-Adenosyl-L-homocysteine (R08771, EC 2.1.1.114). Catalysed by polyprenyldihydroxybenzoate methyltransferase / 3-demethylubiquinol 3-O-methyltransferase: COQ3 (123837961).
- 2-Polyprenyl-3-methyl-6-methoxy-1,4-benzoquinone => 2-Polyprenyl-3-methyl-5-hydroxy-6-methoxy-1,4-benzoquinone. 2-Polyprenyl-3-methyl-6-methoxy-1,4-benzoquinone + NADH + Oxygen <=> 2-Polyprenyl-3-methyl-5-hydroxy-6-methoxy-1,4-benzoquinone + NAD+ + H2O (R13408, EC 1.14.13.253). Catalysed by 3-demethoxyubiquinone 3-hydroxylase (NADH): COQ7 (123844504).
- 2-Polyprenyl-3-methyl-5-hydroxy-6-methoxy-1,4-benzoquinone <=> Ubiquinone. 2-Polyprenyl-3-methyl-5-hydroxy-6-methoxy-1,4-benzoquinone + S-Adenosyl-L-methionine <=> Ubiquinone + S-Adenosyl-L-homocysteine (R08781, EC 2.1.1.64). Catalysed by polyprenyldihydroxybenzoate methyltransferase / 3-demethylubiquinol 3-O-methyltransferase: COQ3.
- Phylloquinol => Vitamin K1 epoxide. Gla protein + Vitamin K1 epoxide + H2O <=> Gla protein precursor + Phylloquinol + CO2 + Oxygen (R05144, EC 4.1.1.90). Catalysed by vitamin K-dependent gamma-carboxylase: GGCX (123851112).
- Vitamin K1 epoxide => Phylloquinone. Phylloquinone + Oxidized dithiothreitol + H2O <=> Vitamin K1 epoxide + Dithiothreitol (R03511, EC 1.17.4.4). Catalysed by vitamin-K-epoxide reductase (warfarin-sensitive): VKORC1 (123844668), VKORC1L1 (123844697).
- Phylloquinone => Phylloquinol. Phylloquinone + NADH + H+ <=> Phylloquinol + NAD+ (R03816, EC 1.6.5.2). Catalysed by NAD(P)H dehydrogenase (quinone): NQO1 (123840357).
- Menaquinol => 2,3-Epoxymenaquinone. 2,3-Epoxymenaquinone + Gla protein + H2O <=> Menaquinol + Gla protein precursor + CO2 + Oxygen (R09991, EC 4.1.1.90). Catalysed by vitamin K-dependent gamma-carboxylase: GGCX.
- 2,3-Epoxymenaquinone => Menaquinone. 2,3-Epoxymenaquinone + Dithiothreitol <=> Menaquinone + Oxidized dithiothreitol + H2O (R09992, EC 1.17.4.4). Catalysed by vitamin-K-epoxide reductase (warfarin-sensitive): VKORC1, VKORC1L1.
- Menaquinone => Menaquinol. Menaquinone + H+ + NADH <=> Menaquinol + NAD+ (R02964, EC 1.6.5.2). Catalysed by NAD(P)H dehydrogenase (quinone): NQO1.
- L-Tyrosine => 3-(4-Hydroxyphenyl)pyruvate. L-Tyrosine + 2-Oxoglutarate <=> 3-(4-Hydroxyphenyl)pyruvate + L-Glutamate (R00734, EC 2.6.1.5). Catalysed by tyrosine aminotransferase: TAT (123854945).
- 2-Hexaprenyl-3-methyl-5-hydroxy-6-methoxy-1,4-benzoquinone => Ubiquinone. 2-Hexaprenyl-3-methyl-5-hydroxy-6-methoxy-1,4-benzoquinone + S-Adenosyl-L-methionine <=> Ubiquinone-6 + S-Adenosyl-L-homocysteine (R02175, EC 2.1.1.64). Catalysed by polyprenyldihydroxybenzoate methyltransferase / 3-demethylubiquinol 3-O-methyltransferase: COQ3.
- S-Adenosyl-L-methionine + 3-Demethylubiquinone-9 <=> S-Adenosyl-L-homocysteine + Ubiquinone-9 (R07235, EC 2.1.1.64). Catalysed by polyprenyldihydroxybenzoate methyltransferase / 3-demethylubiquinol 3-O-methyltransferase: COQ3.
